Protein homeostasis > ubiquitin-proteasome system > 26S proteasome > regulation > regulatory protein (PTRE1)
Chenopodium quinoa, MapMan bin assignment (MapMan store resource 546)

Identifier: 19.2.5.3.1
Parent bin: Protein homeostasis > ubiquitin-proteasome system > 26S proteasome > regulation

Genes assigned to this bin (2):
- aur62015980-ra
- aur62021188-ra
